Organism: Pampusana beccarii. Proteins placed by automatic annotation (unreviewed entries).

Sub-pathway: selenocysteinyl-tRNA(Sec) from L-seryl-tRNA(Sec) (archaeal/eukaryal route)
Step 2 of 2: O-phospho-L-seryl-tRNA(Sec):L-selenocysteinyl-tRNA synthase (EC 2.9.1.2). Genes: Sepsecs (ALOBEC_R11322, A0A7L4G1Y6)
  O-phospho-L-seryl-tRNA(Sec) + selenophosphate + H2O = L-selenocysteinyl-tRNA(Sec) + 2 phosphate [RHEA:25041]

Pathway: selenocysteinyl-tRNA(Sec) biosynthesis (aminoacyl-trna biosynthesis) in Pampusana beccarii.
